Organism: Nocardioides eburneiflavus. Proteins placed by automatic annotation (unreviewed entries).

Sub-pathway: isopentenyl diphosphate from 1-deoxy-D-xylulose 5-phosphate
Step 1 of 6: 1-deoxy-D-xylulose-5-phosphate reductoisomerase (EC 1.1.1.267). Genes: dxr (EXE59_21575, A0A4Z1CQ08)
  2-C-methyl-D-erythritol 4-phosphate + NADP(+) = 1-deoxy-D-xylulose 5-phosphate + NADPH + H(+) [RHEA:13717]
Step 3 of 6: 4-(cytidine 5'-diphospho)-2-C-methyl-D-erythritol kinase (EC 2.7.1.148). Genes: ispE (EXE59_07580, A0A4Z1CFM6)
  4-CDP-2-C-methyl-D-erythritol + ATP = 4-CDP-2-C-methyl-D-erythritol 2-phosphate + ADP + H(+) [RHEA:18437]
Step 4 of 6: 2-C-methyl-D-erythritol 2,4-cyclodiphosphate synthase (EC 4.6.1.12). Genes: ispF (EXE59_00235, A0A4Z1C5L0)
  4-CDP-2-C-methyl-D-erythritol 2-phosphate = 2-C-methyl-D-erythritol 2,4-cyclic diphosphate + CMP [RHEA:23864]
Step 5 of 6: (E)-4-hydroxy-3-methylbut-2-enyl-diphosphate synthase (flavodoxin) (EC 1.17.7.3). Genes: ispG (EXE59_21565, A0A4Z1C790)
  (2E)-4-hydroxy-3-methylbut-2-enyl diphosphate + oxidized [flavodoxin] + H2O + 2 H(+) = 2-C-methyl-D-erythritol 2,4-cyclic diphosphate + reduced [flavodoxin] [RHEA:43604]
Step 6 of 6: 4-hydroxy-3-methylbut-2-enyl diphosphate reductase (EC 1.17.7.4). Genes: ispH (EXE59_09225, A0A4Z1CMB7)
  dimethylallyl diphosphate + 2 oxidized [2Fe-2S]-[ferredoxin] + H2O = (2E)-4-hydroxy-3-methylbut-2-enyl diphosphate + 2 reduced [2Fe-2S]-[ferredoxin] + 2 H(+) [RHEA:24825]
  isopentenyl diphosphate + 2 oxidized [2Fe-2S]-[ferredoxin] + H2O = (2E)-4-hydroxy-3-methylbut-2-enyl diphosphate + 2 reduced [2Fe-2S]-[ferredoxin] + 2 H(+) [RHEA:24488]

Pathway: isopentenyl diphosphate biosynthesis via DXP pathway (isoprenoid biosynthesis) in Nocardioides eburneiflavus.
